Organism: Brachybacterium phenoliresistens. Proteins placed by automatic annotation (unreviewed entries).

Member: tRNA (guanine(46)-N(7))-methyltransferase (EC 2.1.1.33). Genes: trmB (BF93_18210, Z9JSX8)
  guanosine(46) in tRNA + S-adenosyl-L-methionine = N(7)-methylguanosine(46) in tRNA + S-adenosyl-L-homocysteine [RHEA:42708]

Pathway: N(7)-methylguanine-tRNA biosynthesis (trna modification) in Brachybacterium phenoliresistens.
